# RNA processing > pre-RNA splicing > U12-type-intron-specific minor spliceosome > U11/U12 small nuclear ribonucleoprotein particle (snRNP) > protein factor (U11/U12-20K)

Organism: Glycine max
Source: MapMan bin assignment (MapMan store resource 533)

Genes assigned to this bin (2):
- glyma.20g093700
- LOC100527203 (putative U1 zinc finger protein)

Identifier: 16.1.2.2.1
Parent bin: RNA processing > pre-RNA splicing > U12-type-intron-specific minor spliceosome > U11/U12 small nuclear ribonucleoprotein particle (snRNP)
